Pyruvate metabolism in Jeddahella massiliensis OL 1
Subsystem of AGORA2 Jeddahella massiliensis OL 1, a genome-scale metabolic model of Jeddahella massiliensis OL 1, version 2.01. It holds 19 reactions and 29 genes.
Reactions are grouped by the subsystem they have in other AGORA2 strains.

1. aldehyde dehydrogenase (aminoacetaldehyde, nad[c]), EC 1.2.1.3
   Aminoacetaldehyde + Water + Nicotinamide adenine dinucleotide <=> Glycine + 2 proton + Nicotinamide adenine dinucleotide - reduced  (cytoplasm)
   Genes: Jeddahella_massiliensis_OL_1.RAST.CDS.494

2. acetaldehyde dehydrogenase (acetylating), EC 1.2.1.10
   Acetaldehyde + Coenzyme A + Nicotinamide adenine dinucleotide <=> Acetyl-CoA + proton + Nicotinamide adenine dinucleotide - reduced  (cytoplasm)
   Genes: Jeddahella_massiliensis_OL_1.RAST.CDS.2187

3. Pyruvate-flavodoxin oxidoreductase (EC 1.2.7.-), EC 1.2.7.1
   Acetyl-CoA + Carbon dioxide + Reduced ferredoxin <=> Coenzyme A + Oxidized ferredoxin + proton + Pyruvate  (cytoplasm)
   Genes: Jeddahella_massiliensis_OL_1.RAST.CDS.1590

4. D-Lactate Dehydrogenase, EC 1.1.1.28
   D-lactate + Nicotinamide adenine dinucleotide <=> proton + Nicotinamide adenine dinucleotide - reduced + Pyruvate  (cytoplasm)
   Genes: Jeddahella_massiliensis_OL_1.RAST.CDS.1795 or Jeddahella_massiliensis_OL_1.RAST.CDS.538

5. pyruvate formate lyase, EC 2.3.1.54
   Coenzyme A + Pyruvate => Acetyl-CoA + Formate  (cytoplasm)
   Genes: Jeddahella_massiliensis_OL_1.RAST.CDS.1183 or Jeddahella_massiliensis_OL_1.RAST.CDS.1354 or Jeddahella_massiliensis_OL_1.RAST.CDS.1272 or Jeddahella_massiliensis_OL_1.RAST.CDS.1182 or Jeddahella_massiliensis_OL_1.RAST.CDS.1271 or Jeddahella_massiliensis_OL_1.RAST.CDS.1353

6. phosphotransacetylase, EC 2.3.1.8
   Acetyl-CoA + hydrogenphosphate <=> Acetyl phosphate + Coenzyme A  (cytoplasm)
   Genes: Jeddahella_massiliensis_OL_1.RAST.CDS.2165 or Jeddahella_massiliensis_OL_1.RAST.CDS.1892 or Jeddahella_massiliensis_OL_1.RAST.CDS.1882

7. acetate kinase, EC 2.7.2.1
   Acetate + ATP <=> Acetyl phosphate + ADP  (cytoplasm)
   Genes: Jeddahella_massiliensis_OL_1.RAST.CDS.2169

8. acylphosphatase (2), EC 3.6.1.7
   Acetyl phosphate + Water => Acetate + proton + hydrogenphosphate  (cytoplasm)
   Genes: Jeddahella_massiliensis_OL_1.RAST.CDS.515

9. alcohol dehydrogenase (glycerol), EC 1.1.1.1
   D-Glyceraldehyde + proton + Nicotinamide adenine dinucleotide - reduced <=> Glycerol + Nicotinamide adenine dinucleotide  (cytoplasm)
   Genes: Jeddahella_massiliensis_OL_1.RAST.CDS.1609 or Jeddahella_massiliensis_OL_1.RAST.CDS.1643 or Jeddahella_massiliensis_OL_1.RAST.CDS.2187

10. alcohol dehydrogenase (butanol), EC 1.1.1.-
   butanol + Nicotinamide adenine dinucleotide <=> Butanal + proton + Nicotinamide adenine dinucleotide - reduced  (cytoplasm)
   Genes: (Jeddahella_massiliensis_OL_1.RAST.CDS.436 or Jeddahella_massiliensis_OL_1.RAST.CDS.884 or Jeddahella_massiliensis_OL_1.RAST.CDS.1333) and unknown gene

11. L-Lactate dehydrogenase, irreversible
   2 Ferricytochrome c + L-lactate => 2 Ferrocytochrome C + 2 proton + Pyruvate  (cytoplasm)
   Genes: Jeddahella_massiliensis_OL_1.RAST.CDS.1758 or Jeddahella_massiliensis_OL_1.RAST.CDS.2078 or Jeddahella_massiliensis_OL_1.RAST.CDS.697 or Jeddahella_massiliensis_OL_1.RAST.CDS.1303

12. L-Lactate dehydrogenase (ubiquinone), EC 1.1.2.3
   L-lactate + Ubiquinone-8 => Pyruvate + Ubiquinol-8  (cytoplasm)
   Genes: Jeddahella_massiliensis_OL_1.RAST.CDS.1758 or Jeddahella_massiliensis_OL_1.RAST.CDS.1303 or Jeddahella_massiliensis_OL_1.RAST.CDS.2078 or Jeddahella_massiliensis_OL_1.RAST.CDS.697

13. L-Lactate dehydrogenase (menaquinone), EC 1.1.2.3
   L-lactate + Menaquinone 8 => Menaquinol 8 + Pyruvate  (cytoplasm)
   Genes: Jeddahella_massiliensis_OL_1.RAST.CDS.1758 or Jeddahella_massiliensis_OL_1.RAST.CDS.1303 or Jeddahella_massiliensis_OL_1.RAST.CDS.697 or Jeddahella_massiliensis_OL_1.RAST.CDS.2078

14. Malic Enzyme (NADP), EC 1.1.1.40
   L-malate + Nicotinamide adenine dinucleotide phosphate => Carbon dioxide + Nicotinamide adenine dinucleotide phosphate - reduced + Pyruvate  (cytoplasm)
   Genes: Jeddahella_massiliensis_OL_1.RAST.CDS.1311

15. phosphoenolpyruvate carboxylase, reversible, EC 4.1.1.31
   proton + Oxaloacetate + hydrogenphosphate <=> Carbon dioxide + Water + Phosphoenolpyruvate  (cytoplasm)
   Genes: Jeddahella_massiliensis_OL_1.RAST.CDS.484

16. D-Lactate dehydrogenase irreversible, EC 1.1.2.4, 1.1.2.5
   2 Ferricytochrome c + D-lactate => 2 Ferrocytochrome C + 2 proton + Pyruvate  (cytoplasm)
   Genes: Jeddahella_massiliensis_OL_1.RAST.CDS.1795 or Jeddahella_massiliensis_OL_1.RAST.CDS.538

17. Hydroxyacylglutathione Hydrolase, EC 3.1.2.6
   Water + (R)-S-lactoylglutathionate(1-) => Reduced glutathione + proton + D-lactate  (cytoplasm)
   Genes: Jeddahella_massiliensis_OL_1.RAST.CDS.147

18. Lactoylglutathione Lyase, EC 4.4.1.5
   Reduced glutathione + methylglyoxal => (R)-S-lactoylglutathionate(1-)  (cytoplasm)
   Genes: Jeddahella_massiliensis_OL_1.RAST.CDS.725

19. D-lactate dehydrogenase, EC 1.1.2.4
   D-lactate + Ubiquinone-8 => Pyruvate + Ubiquinol-8  (cytoplasm)
   Genes: Jeddahella_massiliensis_OL_1.RAST.CDS.1795 or Jeddahella_massiliensis_OL_1.RAST.CDS.538